Gut microbiome atlas model msp_0597: Pentose and glucuronate interconversions
Organism: unclassified Clostridiales 5 (metagenomic species pangenome msp_0597)
8 reactions.
The model file names no subsystems; reactions are grouped by the subsystem or pathway that their identifiers have in BiGG, VMH, KEGG or MetaCyc, so a group may be only a fragment of its pathway.

1. D-Glucuronate ketol-isomerase, EC 5.3.1.12
   Glucuronate <-> D-Fructuronate  (cytosol)

2. D-Mannonate:NAD+ 5-oxidoreductase, EC 1.1.1.57
   NAD + D-Mannonate <-> NADH + H+ + D-Fructuronate  (cytosol)

3. ATP:D-ribulose 5-phosphotransferase, EC 2.7.1.16, 2.7.1.47
   ATP + D-Ribulose -> ADP + D-Ribulose5-phosphate  (cytosol)

4. 2-Dehydro-3-deoxy-D-gluconate:NAD+ 5-oxidoreductase, EC 1.1.1.125, 1.1.1.127
   NADH + H+ + 2,5-Diketo-3-deoxy-D-gluconate -> NAD + 2-keto-3-deoxygluconate  (cytosol)

5. ATP:D-xylulose 5-phosphotransferase, EC 2.7.1.17
   ATP + D-Lyxulose -> ADP + D-Xylulose5-phosphate  (cytosol)

6. D-Lyxose ketol-isomerase, EC 5.3.1.15
   D-Lyxulose <-> D-Lyxose  (cytosol)

7. ATP:L-ribulose 5-phosphotransferase, EC 2.7.1.16
   ATP + L-Ribulose -> ADP + L-ribulose-5-phosphate  (cytosol)

8. D-mannonate hydro-lyase, EC 4.2.1.8
   D-Mannonate -> H2O + 2-keto-3-deoxygluconate  (cytosol)